Acarbose and validamycin biosynthesis - Mucilaginibacter daejeonensis
KEGG pathway mdj00525
Organism: Mucilaginibacter daejeonensis (Prokaryotes > Bacteria > Bacteroidota > Mucilaginibacter)
Projected from a reference pathway through KEGG orthologs, so not all of it need apply to this organism.
Class: Metabolism > Biosynthesis of other secondary metabolites

## Reactions
  D-Glucose 1-phosphate => dTDP-glucose. dTTP + D-Glucose 1-phosphate <=> Diphosphate + dTDP-glucose (R02328, EC 2.7.7.24). Catalysed by glucose-1-phosphate thymidylyltransferase: rfbA (LLH06_18505).
  dTDP-glucose => dTDP-4-oxo-6-deoxy-D-glucose. dTDP-glucose <=> dTDP-4-oxo-6-deoxy-D-glucose + H2O (R06513, EC 4.2.1.46). Catalysed by dTDP-glucose 4,6-dehydratase: LLH06_16960, rfbB (LLH06_01515).
